Organism: Brucella cytisi. Proteins placed by automatic annotation (unreviewed entries).

Sub-pathway: L-histidine from 5-phospho-alpha-D-ribose 1-diphosphate
Step 1 of 9: ATP phosphoribosyltransferase (EC 2.4.2.17). Genes: hisG (BLA27_03965, A0A1J6IJ41)
  1-(5-phospho-beta-D-ribosyl)-ATP + diphosphate = 5-phospho-alpha-D-ribose 1-diphosphate + ATP [RHEA:18473]
Step 2 of 9: phosphoribosyl-ATP diphosphatase (EC 3.6.1.31). Genes: hisE (BLA27_23910, A0A1J6HRX9)
  1-(5-phospho-beta-D-ribosyl)-ATP + H2O = 1-(5-phospho-beta-D-ribosyl)-5'-AMP + diphosphate + H(+) [RHEA:22828]
Step 3 of 9: phosphoribosyl-AMP cyclohydrolase (EC 3.5.4.19); phosphoribosyl-ATP diphosphatase (EC 3.6.1.31). Genes: hisI (BLA27_17535, A0A1J6HH26)
  1-(5-phospho-beta-D-ribosyl)-5'-AMP + H2O = 1-(5-phospho-beta-D-ribosyl)-5-[(5-phospho-beta-D-ribosylamino)methylideneamino]imidazole-4-carboxamide [RHEA:20049]
  1-(5-phospho-beta-D-ribosyl)-ATP + H2O = 1-(5-phospho-beta-D-ribosyl)-5'-AMP + diphosphate + H(+) [RHEA:22828]
Step 4 of 9: 1-(5-phosphoribosyl)-5-[(5-phosphoribosylamino)methylideneamino]imidazole-4-carboxamide isomerase (EC 5.3.1.16). Genes: hisA (BLA27_23920, A0A1J6HEP6)
  1-(5-phospho-beta-D-ribosyl)-5-[(5-phospho-beta-D-ribosylamino)methylideneamino]imidazole-4-carboxamide = 5-[(5-phospho-1-deoxy-D-ribulos-1-ylimino)methylamino]-1-(5-phospho-beta-D-ribosyl)imidazole-4-carboxamide [RHEA:15469]
Step 5 of 9: imidazole glycerol-phosphate synthase (EC 4.3.2.10). Genes: hisF (BLA27_23915, A0A1J6I7L2)
  5-[(5-phospho-1-deoxy-D-ribulos-1-ylimino)methylamino]-1-(5-phospho-beta-D-ribosyl)imidazole-4-carboxamide + L-glutamine = D-erythro-1-(imidazol-4-yl)glycerol 3-phosphate + 5-amino-1-(5-phospho-beta-D-ribosyl)imidazole-4-carboxamide + L-glutamate + H(+) [RHEA:24793]
Step 5 of 9: imidazole glycerol-phosphate synthase (EC 4.3.2.10); glutaminase (EC 3.5.1.2). Genes: hisH (BLA27_23925, A0A1J6HWH1)
  5-[(5-phospho-1-deoxy-D-ribulos-1-ylimino)methylamino]-1-(5-phospho-beta-D-ribosyl)imidazole-4-carboxamide + L-glutamine = D-erythro-1-(imidazol-4-yl)glycerol 3-phosphate + 5-amino-1-(5-phospho-beta-D-ribosyl)imidazole-4-carboxamide + L-glutamate + H(+) [RHEA:24793]
  L-glutamine + H2O = L-glutamate + NH4(+) [RHEA:15889]
Step 6 of 9: imidazoleglycerol-phosphate dehydratase (EC 4.2.1.19). Genes: hisB (BLA27_23935, A0A1J6HCU9)
  D-erythro-1-(imidazol-4-yl)glycerol 3-phosphate = 3-(imidazol-4-yl)-2-oxopropyl phosphate + H2O [RHEA:11040]
Step 7 of 9: histidinol-phosphate transaminase (EC 2.6.1.9). Genes: hisC (BLA27_22655, A0A1J6HDR9), hisC (BLA27_16440, A0A1J6HJ49)
  L-histidinol phosphate + 2-oxoglutarate = 3-(imidazol-4-yl)-2-oxopropyl phosphate + L-glutamate [RHEA:23744]
Step 8 of 9: histidinol-phosphatase (EC 3.1.3.15). Genes: BLA27_04560 (A0A1J6I2A5)
  L-histidinol phosphate + H2O = L-histidinol + phosphate [RHEA:14465]
Step 9 of 9: histidinol dehydrogenase (EC 1.1.1.23). Genes: hisD (BLA27_11705, A0A1J6I619)
  L-histidinol + 2 NAD(+) + H2O = L-histidine + 2 NADH + 3 H(+) [RHEA:20641]

Not placed at a step:
Other members. Genes: hisZ (BLA27_03960, A0A1J6I3L9)

Pathway: L-histidine biosynthesis (amino-acid biosynthesis) in Brucella cytisi.
